Ubiquinone and other terpenoid-quinone biosynthesis in Plasmodium vivax (strain Salvador I)
Subsystem of Path2Models BMID000000140658, a genome-scale metabolic model of Plasmodium vivax (strain Salvador I). It holds 9 reactions and 3 genes.
The model assigns no subsystems; reactions are grouped by the KEGG pathway of their KEGG reaction, so a group may be only a fragment of its pathway. Arrows are two-way because the pipeline did not curate directions.

reaction | equation | compartment | EC | gene rule | PMID
MNXR18371_i: S-adenosyl-L-methionine:3-polyprenylcatechol 1-O-methyltransferase | H(+) + S-adenosyl-L-homocysteine + 2-Polyprenyl-6-methoxyphenol <-> S-adenosyl-L-methionine + 2-Polyprenyl-6-hydroxyphenol | intracellular | 2.1.1.222 | PVX_096130 | -
MNXR3953_i: S-adenosyl-L-methionine:3-(all-trans-octaprenyl)benzene-1,2-diol 2-O-methyltransferase | H(+) + 2-methoxy-6-(all-trans-octaprenyl)phenol + S-adenosyl-L-homocysteine <-> S-adenosyl-L-methionine + 3-(all-trans-octaprenyl)benzene-1,2-diol | intracellular | 2.1.1.222, 2.1.1.64 | PVX_096130 | -
MNXR60921_i: R08781 | S-adenosyl-L-homocysteine + Ubiquinone <-> S-adenosyl-L-methionine + 2-Polyprenyl-3-methyl-5-hydroxy-6-methoxy-1,4-benzoquinone | intracellular | 2.1.1.114, 2.1.1.64 | PVX_096130 | -
MNXR59897_i: R05614 | H(+) + S-adenosyl-L-homocysteine + Ubiquinone-8 <-> S-adenosyl-L-methionine + 5-hydroxy-6-methoxy-3-methyl-2-octaprenyl-1,4-benzoquinone | intracellular | 2.1.1.64 | PVX_096130 | -
MNXR60917_i: R08774 | S-adenosyl-L-homocysteine + 2-Polyprenyl-3-methyl-6-methoxy-1,4-benzoquinone <-> S-adenosyl-L-methionine + 2-Polyprenyl-6-methoxy-1,4-benzoquinone | intracellular | 2.1.1.201 | PVX_003675 | -
MNXR59752_i: R04983 | H(+) + S-adenosyl-L-homocysteine + 2-Hexaprenyl-3-methyl-6-methoxy-1,4-benzoquinone <-> S-adenosyl-L-methionine + 2-hexaprenyl-6-methoxy-1,4-benzoquinone | intracellular | 2.1.1.201 | PVX_003675 | -
MNXR59756_i: Polyisopentenylpyrolinate:4-hydroxybenzoate nonaprenyltransferase | H(+) + diphosphate(3-) + 4-Hydroxy-3-polyprenylbenzoate <-> 4-hydroxybenzoate + all-trans-Polyprenyl diphosphate | intracellular | 2.5.1.-, 2.5.1.39 | PVX_113540 | -
MNXR59898_i: R05616 | all-trans-Hexaprenyl diphosphate + 4-hydroxybenzoate <-> diphosphate(3-) + 3-hexaprenyl-4-hydroxybenzoate | intracellular | 2.5.1.-, 2.5.1.39 | PVX_113540 | -
MNXR58354_i: solanesyl-diphosphate:4-hydroxybenzoate nonaprenyltransferase | H(+) + diphosphate(3-) + nonaprenyl-4-hydroxybenzoate <-> 4-hydroxybenzoate + Solanesyl diphosphate | intracellular | 2.5.1.39 | PVX_113540 | -

Genes: PVX_096130, PVX_113540, PVX_003675